One subsystem of AGORA2 Hafnia alvei BIDMC 31, a genome-scale metabolic model of Hafnia alvei BIDMC 31, version 2.01: 4 reactions and 3 genes.
Reactions are grouped by the subsystem they have in other AGORA2 strains.

1. salicylate,NADH:oxygen oxidoreductase, EC 1.14.13.1
   4-Hydroxymethylsalicylate + 2 H+ + NADH + O2 -> 4-Hydroxymethylcatechol + CO2 + H2O + NAD+  (cytoplasm)
   Genes: g.209992.CDS.1426
   MetaNetX MNXR74932

2. salicylate,NADH:oxygen oxidoreductase, EC 1.14.13.1
   2 H+ + m-Cresotic acid + NADH + O2 -> 4-Methylcatechol + CO2 + H2O + NAD+  (cytoplasm)
   Genes: g.209992.CDS.1426
   MetaNetX MNXR60327

3. Acetyl-CoA:acetoacetyl-CoA transferase, alpha subunit (EC 2.8.3.8), EC 2.8.3.-
   Naphthyl-2-methyl-succinic acid + Succinyl-CoA <-> Naphthyl-2-methyl-succinyl-CoA + Succinate  (cytoplasm)
   Genes: unknown gene and (g.209992.CDS.4129 or g.209992.CDS.1022)
   MetaNetX MNXR74912

4. salicylate,NADH:oxygen oxidoreductase, EC 1.14.13.1
   3-Methylsalicylate + 2 H+ + NADH + O2 -> 3-Methylcatechol + CO2 + H2O + NAD+  (cytoplasm)
   Genes: g.209992.CDS.1426
   MetaNetX MNXR60320

Genes: g.209992.CDS.1426, g.209992.CDS.4129, g.209992.CDS.1022

Subsystem: Naphthalene degradation